MapMan bin: RNA biosynthesis > transcriptional regulation > MYB  transcription factor superfamily > transcription factor (REVEILLE)
Species: Punica granatum
Database: MapMan bin assignment (PLAZA 5.0)
Identifier: 15.5.2.4
Parent bin: RNA biosynthesis > transcriptional regulation > MYB  transcription factor superfamily

Genes assigned to this bin (6):
- PGR042G0195
- PGR031G1154
- PGR044G0695
- PGR004G1473
- PGR042G3835
- PGR031G0915
